L-phenylalanine biosynthesis in Pseudoteredinibacter isoporae

Class: Amino-acid biosynthesis. Proteins placed by automatic annotation (unreviewed entries).

Sub-pathway: phenylpyruvate from prephenate
Step 1 of 1: prephenate dehydratase (EC 4.2.1.51); chorismate mutase (EC 5.4.99.5). Genes: HNR48_003724 (A0A7X0JWA5)
  prephenate + H(+) = 3-phenylpyruvate + CO2 + H2O [RHEA:21648]
  chorismate = prephenate [RHEA:13897]
